Ubiquinone biosynthesis in Monilinia vaccinii-corymbosi

Class: Cofactor biosynthesis. Proteins placed by automatic annotation (unreviewed entries).

Member: 2-methoxy-6-polyprenyl-1,4-benzoquinol methylase (EC 2.1.1.201). Genes: COQ5 (DSL72_007263, A0A8A3PLB9)
  a 2-methoxy-6-(all-trans-polyprenyl)benzene-1,4-diol + S-adenosyl-L-methionine = a 5-methoxy-2-methyl-3-(all-trans-polyprenyl)benzene-1,4-diol + S-adenosyl-L-homocysteine + H(+) [RHEA:28286]
Member: 3-demethylubiquinol 3-O-methyltransferase (EC 2.1.1.64); polyprenyldihydroxybenzoate methyltransferase (EC 2.1.1.114). Genes: COQ3 (DSL72_009237, A0A8A3PQ61)
  a 3-demethylubiquinol + S-adenosyl-L-methionine = a ubiquinol + S-adenosyl-L-homocysteine + H(+) [RHEA:44380]
  a 3-demethylubiquinone + S-adenosyl-L-methionine = a ubiquinone + S-adenosyl-L-homocysteine [RHEA:81215]
  a 3,4-dihydroxy-5-(all-trans-polyprenyl)benzoate + S-adenosyl-L-methionine = a 4-hydroxy-3-methoxy-5-(all-trans-polyprenyl)benzoate + S-adenosyl-L-homocysteine + H(+) [RHEA:44452]
Member: 4-hydroxybenzoate polyprenyltransferase (EC 2.5.1.39). Genes: DSL72_002674 (A0A8A3PDD0)
  an all-trans-polyprenyl diphosphate + 4-hydroxybenzoate = a 4-hydroxy-3-(all-trans-polyprenyl)benzoate + diphosphate [RHEA:44504]
Member: 3-demethoxyubiquinol 3-hydroxylase (EC 1.14.99.60). Genes: COQ7 (DSL72_006667, A0A8A3PPE5)
  a 5-methoxy-2-methyl-3-(all-trans-polyprenyl)benzene-1,4-diol + AH2 + O2 = a 3-demethylubiquinol + A + H2O [RHEA:50908]
Member: 4-hydroxy-3-methoxy-5-polyprenylbenzoate decarboxylase (EC 4.1.1.130). Genes: COQ4 (DSL72_000641, A0A8A3P3B7)
  a 4-hydroxy-3-methoxy-5-(all-trans-polyprenyl)benzoate + H(+) = a 2-methoxy-6-(all-trans-polyprenyl)phenol + CO2 [RHEA:81179]
Member: 4-hydroxy-3-polyprenylbenzoate 5-hydroxylase (EC 1.14.15.45); 2-methoxy-6-polyprenylphenol 4-hydroxylase (EC 1.14.15.46). Genes: COQ6 (DSL72_005475, A0A8A3PFU3)
  a 4-hydroxy-3-(all-trans-polyprenyl)benzoate + 2 reduced [2Fe-2S]-[ferredoxin] + O2 + 2 H(+) = a 3,4-dihydroxy-5-(all-trans-polyprenyl)benzoate + 2 oxidized [2Fe-2S]-[ferredoxin] + H2O [RHEA:81195]
  a 2-methoxy-6-(all-trans-polyprenyl)phenol + 2 reduced [2Fe-2S]-[ferredoxin] + O2 + 2 H(+) = a 2-methoxy-6-(all-trans-polyprenyl)benzene-1,4-diol + 2 oxidized [2Fe-2S]-[ferredoxin] + H2O [RHEA:81183]
Other members. Genes: DSL72_001593 (A0A8A3P670)
